GDP-L-fucose biosynthesis via de novo pathway in Ornithorhynchus anatinus

Class: Nucleotide-sugar biosynthesis. Proteins placed by automatic annotation (unreviewed entries).

Sub-pathway: GDP-L-fucose from GDP-alpha-D-mannose
Step 1 of 2: GDP-mannose 4,6-dehydratase (EC 4.2.1.47). Genes: GMDS (K7EAN2)
  GDP-alpha-D-mannose = GDP-4-dehydro-alpha-D-rhamnose + H2O [RHEA:23820]
Step 2 of 2: GDP-L-fucose synthase (EC 1.1.1.271). Genes: GFUS (F7FCX4)
  GDP-beta-L-fucose + NADP(+) = GDP-4-dehydro-alpha-D-rhamnose + NADPH + H(+) [RHEA:18885]
